# Carbohydrate metabolism > plastidial glycolysis > phosphoglycerate mutase

Organism: Arabidopsis thaliana
Source: MapMan bin assignment (PLAZA 5.0)

Genes assigned to this bin (2):
- AT1G22170 (Phosphoglycerate mutase family protein)
- PGM

Identifier: 3.12.6
Parent bin: Carbohydrate metabolism > plastidial glycolysis
